# Selenocompound metabolism - Ligilactobacillus saerimneri
KEGG pathway lsw00450
Organism: Ligilactobacillus saerimneri (Prokaryotes > Bacteria > Bacilli > Ligilactobacillus)
Projected from a reference pathway through KEGG orthologs, so not all of it need apply to this organism.
Class: Metabolism > Metabolism of other amino acids

[Reactions]
- L-Selenocysteine => L-Alanine + Hydrogen selenide. L-Selenocysteine + Reduced acceptor <=> Hydrogen selenide + L-Alanine + Acceptor (R03599, EC 4.4.1.16). Catalysed by cysteine desulfurase / selenocysteine lyase: sufS (GTO87_06010).
- L-Selenocystathionine => Selenohomocysteine. L-Selenocystathionine + H2O <=> Selenohomocysteine + Ammonia + Pyruvate (R04941, EC 4.4.1.13). Catalysed by cysteine-S-conjugate beta-lyase: GTO87_07610.
- L-Selenomethionine => Selenomethionyl-tRNA(Met). ATP + L-Selenomethionine + tRNA(Met) <=> AMP + Diphosphate + Selenomethionyl-tRNA(Met) (R04773, EC 6.1.1.10). Catalysed by methionyl-tRNA synthetase: metG (GTO87_01175).
- Selenite => Hydrogen selenide. Hydrogen selenide + 3 NADP+ + 3 H2O <=> Selenite + 3 NADPH + 5 H+ (R03596, EC 1.8.1.9). Catalysed by thioredoxin reductase (NADPH): trxB (GTO87_02015).
- Methylselenic acid => Methaneselenol. 2 NADPH + 2 H+ + Methylselenic acid <=> 2 NADP+ + 2 H2O + Methaneselenol (R09372, EC 1.8.1.9). Catalysed by thioredoxin reductase (NADPH): trxB.
